# Nicotinate and nicotinamide metabolism - Anaerocolumna sedimenticola
KEGG pathway anr00760
Organism: Anaerocolumna sedimenticola (Prokaryotes > Bacteria > Clostridia > Anaerocolumna)
Derived from the reference map by orthology, which does not show that the pathway is active here.
Class: Metabolism > Metabolism of cofactors and vitamins

## Reactions
  Nicotinate D-ribonucleotide <=> Deamino-NAD+. ATP + Nicotinate D-ribonucleotide <=> Diphosphate + Deamino-NAD+ (R03005, EC 2.7.7.18). Catalysed by nicotinate-nucleotide adenylyltransferase: Ana3638_17375.
  Deamino-NAD+ => NAD+. ATP + Deamino-NAD+ + L-Glutamine + H2O <=> AMP + Diphosphate + NAD+ + L-Glutamate (R00257, EC 6.3.5.1). Catalysed by NAD+ synthase (glutamine-hydrolysing): Ana3638_01710.
  Nicotinate D-ribonucleotide <=> Nicotinate. Nicotinate D-ribonucleotide + Diphosphate + ADP + Orthophosphate <=> Nicotinate + 5-Phospho-alpha-D-ribose 1-diphosphate + ATP + H2O + H+ (R01724, EC 6.3.4.21). Catalysed by nicotinate phosphoribosyltransferase: Ana3638_06150.
  Nicotinate D-ribonucleotide => Nicotinate D-ribonucleoside. Nicotinate D-ribonucleotide + H2O <=> Nicotinate D-ribonucleoside + Orthophosphate (R03346, EC 3.1.3.5). Catalysed by 5'/3'-nucleotidase: surE (Ana3638_06035).
  Nicotinate D-ribonucleoside <=> Nicotinate. Nicotinate D-ribonucleoside + Orthophosphate <=> Nicotinate + alpha-D-Ribose 1-phosphate + H+ (R02295, EC 2.4.2.1). Catalysed by purine-nucleoside phosphorylase: Ana3638_17820; purine-nucleoside phosphorylase: deoD (Ana3638_07635).
  Deamino-NAD+ => Nicotinate D-ribonucleotide. Deamino-NAD+ + H2O <=> AMP + Nicotinate D-ribonucleotide (R03004, EC 3.6.1.22, 3.6.1.9). Catalysed by NAD+ diphosphatase: Ana3638_02385, nudC (Ana3638_19890); nucleoside triphosphate diphosphatase: mazG (Ana3638_06640).
  NAD+ => Nicotinamide D-ribonucleotide. NAD+ + H2O <=> AMP + Nicotinamide D-ribonucleotide (R00103, EC 3.6.1.22, 3.6.1.9). Catalysed by NAD+ diphosphatase: Ana3638_02385, nudC; nucleoside triphosphate diphosphatase: mazG.
  Nicotinamide D-ribonucleotide <=> NAD+. ATP + Nicotinamide D-ribonucleotide <=> Diphosphate + NAD+ (R00137, EC 2.7.7.18). Catalysed by nicotinate-nucleotide adenylyltransferase: Ana3638_17375.
  NAD+ => NADP+. ATP + NAD+ <=> ADP + NADP+ (R00104, EC 2.7.1.23). Catalysed by NAD+ kinase: Ana3638_19920.
  NAD+ => Nicotinamide. NAD+ + Histone N6-acetyl-L-lysine + H2O <=> Nicotinamide + Histone-L-lysine + O-Acetyl-ADP-ribose + H+ (R10633, EC 2.3.1.286). Catalysed by NAD-dependent protein deacetylase/lipoamidase: Ana3638_05770.
  NAD+ => Nicotinamide. NAD+ + Protein N6-acetyl-L-lysine + H2O <=> Nicotinamide + Protein lysine + O-Acetyl-ADP-ribose + H+ (R10634, EC 2.3.1.286). Catalysed by NAD-dependent protein deacetylase/lipoamidase: Ana3638_05770.
  Nicotinamide D-ribonucleotide => Nicotinamide-beta-riboside. Nicotinamide D-ribonucleotide + H2O <=> Nicotinamide-beta-riboside + Orthophosphate (R02323, EC 3.1.3.5). Catalysed by 5'/3'-nucleotidase: surE.
  Nicotinamide-beta-riboside <=> Nicotinamide. Nicotinamide-beta-riboside + Orthophosphate <=> Nicotinamide + alpha-D-Ribose 1-phosphate (R02294, EC 2.4.2.1). Catalysed by purine-nucleoside phosphorylase: Ana3638_17820; purine-nucleoside phosphorylase: deoD.
